Organism: beta proteobacterium KB13. Proteins placed by automatic annotation (unreviewed entries).

Sub-pathway: FMN from riboflavin (ATP route)
Step 1 of 1: riboflavin kinase (EC 2.7.1.26); FAD synthase (EC 2.7.7.2). Genes: ribF (KB13_94, B6BUW9)
  riboflavin + ATP = FMN + ADP + H(+) [RHEA:14357]
  FMN + ATP + H(+) = FAD + diphosphate [RHEA:17237]

Pathway: FMN biosynthesis (cofactor biosynthesis) in beta proteobacterium KB13.
